EMBL GEMs Corynebacterium timonense 5401744: genome-scale metabolic model of Corynebacterium timonense 5401744
Built automatically with CarveMe from the RefSeq genome (Machado et al. 2018, PMID 30192979).

The model has 1228 reactions, 908 metabolites and 537 genes. Metabolites by compartment: cytosol 652, periplasm 138, extracellular space 118.
The model file names no subsystems; reactions are grouped by the subsystem or pathway that their identifiers have in BiGG, VMH, KEGG or MetaCyc, so a group may be only a fragment of its pathway.

Subsystems (reactions, genes):
- Exchange and demand reactions: 119, 0
- Cofactor and Prosthetic Group Biosynthesis: 108, 86
- Transport, Inner Membrane: 95, 43
- Glycerophospholipid metabolism: 74, 12
- Nucleotide Salvage Pathway: 74, 34
- Transport: 66, 38
- Alternate Carbon Metabolism: 62, 41
- Cell Envelope Biosynthesis: 62, 34
- Membrane Lipid Metabolism: 43, 9
- Transport, Outer Membrane Porin: 42, 0
- Inorganic Ion Transport and Metabolism: 30, 9
- Transport, extracellular: 28, 19
- Arginine and proline metabolism: 23, 20
- Glycolysis / Gluconeogenesis: 22, 23
- Tyrosine, Tryptophan, and Phenylalanine Metabolism: 21, 19
- Purine and Pyrimidine Biosynthesis: 20, 18
- Murein Recycling: 16, 4
- Histidine metabolism: 15, 15
- Reactions with no subsystem: 15, 7
- Valine, leucine, and isoleucine metabolism: 14, 11
- Methionine Metabolism: 14, 13
- Folate Metabolism: 13, 8
- Threonine and Lysine Metabolism: 12, 15
- Citric Acid Cycle: 11, 9
- Oxidative Phosphorylation: 11, 16
- Murein Biosynthesis: 10, 5
- Pyruvate metabolism: 9, 7
- Alanine and Aspartate Metabolism: 9, 10
- Cysteine Metabolism: 8, 12
- Glycine and Serine Metabolism: 8, 8
- Pentose phosphate pathway: 8, 7
- Phosphate and sulfur: 7, 1
- 4 hydroxyphenylacetate catabolism: 6, 2
- Aromatic Compounds Degradation, B Ketoadipate pathway: 6, 1
- Lysine metabolism: 6, 4
- Transport, Outer Membrane: 6, 0
- Sulfur metabolism: 5, 4
- Methylglyoxal Metabolism: 5, 3
- Redox Metabolism: 5, 3
- Anaplerotic Reactions: 5, 6
- TCA cycle: 4, 3
- Polyprenyl Metabolism: 4, 1
- Fatty acid activation: 4, 2
- Glyoxylate Metabolism: 4, 2
- Lipids: 3, 0
- Vitamins and Cofactor Biosynthesis: 3, 4
- Butanoate metabolism: 3, 3
- Fatty Acid Metabolism: 3, 0
- Valine, leucine and isoleucine degradation: 3, 3
- Galactose metabolism: 3, 2
- Tyrosine metabolism: 2, 1
- Nucleotide Metabolism: 2, 2
- Carbohydrates and related molecules: 2, 0
- Energy Metabolism: 2, 0
- Nucleotides: 2, 2
- Purine metabolism: 2, 1
- Glycerolipid metabolism: 2, 2
- Folate biosynthesis: 2, 1
- Riboflavin metabolism: 2, 3
- Central Metabolism: 2, 4
- Glutamate metabolism: 2, 3
- Glyoxylate and dicarboxylate metabolism: 2, 1
- Nitrogen metabolism: 2, 2
- Putative Transporters: 2, 1
- Sugar Metabolism: 2, 2
- Biomass and maintenance functions: 2, 3
- Amino Acid Metabolism: 2, 4
- Gluconeogenesis: 2, 1
- Respiration: 2, 1
- Amino acids and related molecules: 2, 0
- Cofactor Metabolism: 2, 2
- 1 2 Propanediol Catabolism: 1, 0
- Benzoate degradation: 1, 2
- Urea cycle and metabolism of amino groups: 1, 1
- Aminosugars metabolism: 1, 1
- Nucleotides and nucleic acids: 1, 0
- Thiamine metabolism: 1, 1
- Coenzymes and prosthetic groups: 1, 1
- IMP Biosynthesis: 1, 3
- Stickland Reaction: 1, 0
- Ubiquinone Biosynthesis: 1, 1
- Starch metabolism: 1, 1
- Pyrimidine metabolism: 1, 1
- UTP/CTP de novo Synthesis: 1, 1
- Fatty Acid Degradation: 1, 2
- Fatty acid synthesis: 1, 0
- Membrane bioenergetics: 1, 0
- Glycolysis: 1, 0
- Glycine, serine and threonine metabolism: 1, 1
- One carbon pool by folate: 1, 0
- Glycogen Metabolism: 1, 1
- Glutathione metabolism: 1, 1
- Glycine, serine, alanine, and threonine metabolism: 1, 1
- Channel-type facilitator: 1, 3
- Fructose and mannose metabolism: 1, 1
- Inositol phosphate metabolism: 1, 2
- Nicotinate and nicotinamide metabolism: 1, 1
- Other: 1, 0
- NAD Metabolism: 1, 0
- Photorespiration/Glyoxylate Degredation: 1, 0
- Aromatic Acid Breakdown: 1, 0
- CoA Biosynthesis: 1, 1
- Raffinose Metabolism: 1, 2
- Alanine, aspartate and glutamate metabolism: 1, 1
- Oxidoreduction of electron transfer metabolites: 1, 1
- FUM transport: 1, 1
- SUC transport: 1, 0
- Lipopolysaccharide biosynthesis: 1, 1
- Cofactor and Prosthetic Group Metabolism: 1, 4
- Tryptophan metabolism: 1, 1

Biomass reaction Biomass reaction: 0.000215957 10-Formyltetrahydrofolate + 0.497466 L-Alanine + 0.000215957 S-Adenosyl-L-methionine + 0.286451 L-Arginine + 0.233442 L-Asparagine + 0.233442 L-Aspartate + 52.4155 ATP + 0.00504062 Calcium + 0.00504062 Chloride + 0.000557809 Coenzyme A + 9.68419e-05 Co2+ + 0.129292 CTP + 0.000686609 Cu2+ + 0.0886878 L-Cysteine + 0.0253397 DATP + 0.0261638 DCTP + 0.0261638 DGTP + 0.0253397 DTTP + 0.000215957 Flavin adenine dinucleotide oxidized + 0.00650293 Fe2+ + 0.00756142 Fe3+ + 0.254849 L-Glutamine + 0.254849 L-Glutamate + 0.59329 Glycine + 0.208303 GTP + 47.0666 H2O + 0.0917461 L-Histidine + 0.281354 L-Isoleucine + 0.189029 Potassium + 0.436303 L-Leucine + 0.332324 L-Lysine + 0.148832 L-Methionine + 0.00840103 Magnesium + 0.000215957 5,10-Methylenetetrahydrofolate + 0.000669178 Mn2+ + 9.68419e-05 Menaquinol 8 + 0.00177318 Nicotinamide adenine dinucleotide + 0.000432883 Nicotinamide adenine dinucleotide phosphate + 0.179414 L-Phenylalanine + 0.214074 L-Proline + 0.000215957 Pyridoxal 5'-phosphate + 0.000215957 Riboflavin + 0.208977 L-Serine + 0.004201 Sulfate + 0.000215957 5,6,7,8-Tetrahydrofolate + 0.000215957 Thiamine diphosphate + 0.245675 L-Threonine + 0.0550478 L-Tryptophan + 0.133541 L-Tyrosine + 0.0968419 Undecaprenyl-diphospho-N-acetylmuramoyl-(N-acetylglucosamine)-L-ala-D-glu-meso-2,6-diaminopimeloyl-D-ala-D-ala + 0.139553 UTP + 0.409798 L-Valine + 0.000330231 Zinc => 52.2462 ADP + 52.2462 H+ + 52.242 Phosphate + 0.749462 Diphosphate